MapMan bin: Amino acid metabolism > biosynthesis > glutamate family > glutamate-derived amino acids > arginine > carbamoyl phosphate synthetase heterodimer > large subunit
Species: Triticum aestivum
Database: MapMan bin assignment (PLAZA 5.0)
Identifier: 4.1.1.1.2.1.1
Parent bin: Amino acid metabolism > biosynthesis > glutamate family > glutamate-derived amino acids > arginine > carbamoyl phosphate synthetase heterodimer

Genes assigned to this bin (3):
- LOC123061334 (carbamoyl-phosphate synthase large chain, chloroplastic)
- LOC123069957 (carbamoyl-phosphate synthase large chain, chloroplastic)
- LOC123078414 (carbamoyl-phosphate synthase large chain, chloroplastic)
